Cell wall organisation > lignin > monolignol biosynthesis > hydroxycinnamoyl-CoA:quinate/shikimate O-hydroxycinnamoyltransferase (HCT)
Oryza alta, MapMan bin assignment (PLAZA 5.0)

Identifier: 21.6.1.1
Parent bin: Cell wall organisation > lignin > monolignol biosynthesis

Genes assigned to this bin (3):
- GWHGAZTO019475
- GWHGAZTO030305
- GWHGAZTO079993
